Central Metabolism in Vibrio natriegens NBRC 15636 = ATCC 14048 = DSM 759
Subsystem of model_VN_M9_vio-o2 (27410/group-assignment-2021-group_1_vibrio_natriegens_2021), a genome-scale metabolic model of Vibrio natriegens NBRC 15636 = ATCC 14048 = DSM 759. It holds 3 reactions and 5 genes.
The model file names no subsystems; reactions are grouped by the subsystem or pathway that their identifiers have in BiGG, VMH, KEGG or MetaCyc, so a group may be only a fragment of its pathway.

1. Glycerol-3-phosphate dehydrogenase (FAD) (G3PD), EC 1.1.99.5
   FAD + Glycerol 3-phosphate -> Dihydroxyacetone phosphate + FADH2  (cytosol)
   Genes: WP_020334320.1

2. Inositol 2-dehydrogenase (INS2D), EC 1.1.1.18
   Myo-Inositol + NAD+ -> H+ + NADH + 2-Inosose  (cytosol)
   Genes: WP_020334231.1 or WP_020336444.1

3. 3-oxoacid CoA-transferase (Succinyl-CoA: acetoacetate) (OCOAT1), EC 2.8.3.5
   Acetoacetate + Succinyl-CoA -> Acetoacetyl-CoA + Succinate  (cytosol)
   Genes: WP_020334203.1 or WP_020334788.1

Genes: WP_020334320.1, WP_020334231.1, WP_020336444.1, WP_020334203.1, WP_020334788.1